A KEGG organism pathway
Organism: Oxalobacter vibrioformis (Prokaryotes > Bacteria > Betaproteobacteria > Oxalobacter)
Derived from the reference map by orthology, which does not show that the pathway is active here.
Only part of this genome's gene assignments is listed here.

Reaction sequence 1 (genes listed for only part of it)
(1) beta-D-Glucose 6-phosphate => D-Glucono-1,5-lactone 6-phosphate. Reaction R02736 or R10907.
(2) D-Glucono-1,5-lactone 6-phosphate => 6-Phospho-D-gluconate. Reaction R02035.
(3) 6-Phospho-D-gluconate => D-Ribulose 5-phosphate. Reaction R01528 or R10221.
(4) D-Ribulose 5-phosphate <=> D-Xylulose 5-phosphate (R01529, EC 5.1.3.1). Catalysed by ribulose-phosphate 3-epimerase: rpe (NB640_05385).
(5) From the product of step 3: D-Ribulose 5-phosphate <=> D-Ribose 5-phosphate. Reaction R01056.
(6) D-Ribose 5-phosphate + D-Xylulose 5-phosphate <=> Sedoheptulose 7-phosphate + D-Glyceraldehyde 3-phosphate. Sedoheptulose 7-phosphate + D-Glyceraldehyde 3-phosphate <=> D-Ribose 5-phosphate + D-Xylulose 5-phosphate (R01641, EC 2.2.1.1). Catalysed by transketolase: tkt (NB640_07445).
(7) Sedoheptulose 7-phosphate + D-Glyceraldehyde 3-phosphate <=> D-Erythrose 4-phosphate + D-Fructose 6-phosphate (R08575, EC 2.2.1.2). Catalysed by transaldolase: tal (NB640_09475).
(8) D-Erythrose 4-phosphate + D-Xylulose 5-phosphate <=> D-Fructose 6-phosphate + D-Glyceraldehyde 3-phosphate. D-Fructose 6-phosphate + D-Glyceraldehyde 3-phosphate <=> D-Erythrose 4-phosphate + D-Xylulose 5-phosphate (R01067, EC 2.2.1.1). Catalysed by transketolase: tkt.
(9) D-Fructose 6-phosphate <=> alpha-D-Glucose 6-phosphate. alpha-D-Glucose 6-phosphate <=> D-Fructose 6-phosphate (R13199, EC 5.3.1.9). Catalysed by glucose-6-phosphate isomerase: pgi (NB640_09485).
(10) alpha-D-Glucose 6-phosphate <=> beta-D-Glucose 6-phosphate (R02739, EC 5.3.1.9). Catalysed by glucose-6-phosphate isomerase: pgi.

Reaction sequence 2 (genes listed for only part of it)
(1) D-Ribulose 5-phosphate + Formaldehyde <=> D-arabino-Hex-3-ulose 6-phosphate. Reaction R05338.
(2) D-arabino-Hex-3-ulose 6-phosphate <=> D-Fructose 6-phosphate. Reaction R05339.
(3) D-Fructose 6-phosphate => D-Fructose 1,6-bisphosphate. ATP + D-Fructose 6-phosphate <=> ADP + D-Fructose 1,6-bisphosphate (R00756, EC 2.7.1.11). Catalysed by ATP-dependent phosphofructokinase / diphosphate-dependent phosphofructokinase: NB640_08290.
(4) D-Fructose 1,6-bisphosphate <=> D-Glyceraldehyde 3-phosphate. D-Fructose 1,6-bisphosphate <=> Glycerone phosphate + D-Glyceraldehyde 3-phosphate (R01068, EC 4.1.2.13). Catalysed by fructose-bisphosphate aldolase, class II: fba (NB640_02135).

Further reactions
- D-Ribose 5-phosphate <=> 5-Phospho-alpha-D-ribose 1-diphosphate. ATP + D-Ribose 5-phosphate <=> AMP + 5-Phospho-alpha-D-ribose 1-diphosphate (R01049, EC 2.7.6.1). Catalysed by ribose-phosphate pyrophosphokinase: NB640_07500.
- D-Xylulose 5-phosphate => D-Glyceraldehyde 3-phosphate. D-Xylulose 5-phosphate + Orthophosphate <=> Acetyl phosphate + D-Glyceraldehyde 3-phosphate + H2O (R01621, EC 4.1.2.9). Catalysed by xylulose-5-phosphate/fructose-6-phosphate phosphoketolase: NB640_06020.
- D-Fructose 6-phosphate <=> D-Fructose 1,6-bisphosphate. Diphosphate + D-Fructose 6-phosphate <=> Orthophosphate + D-Fructose 1,6-bisphosphate (R00764, EC 2.7.1.90). Catalysed by ATP-dependent phosphofructokinase / diphosphate-dependent phosphofructokinase: NB640_08290.
- D-Fructose 1,6-bisphosphate => D-Fructose 6-phosphate. D-Fructose 1,6-bisphosphate + H2O <=> D-Fructose 6-phosphate + Orthophosphate (R00762, EC 3.1.3.11). Catalysed by fructose-1,6-bisphosphatase I: NB640_03240.
- alpha-D-Glucose 6-phosphate <=> beta-D-Fructose 6-phosphate (R02740, EC 5.3.1.9). Catalysed by glucose-6-phosphate isomerase: pgi.
- D-Glycerate => 2-Phospho-D-glycerate. D-Glycerate + ATP <=> 2-Phospho-D-glycerate + ADP (R08572, EC 2.7.1.165). Catalysed by glycerate 2-kinase: NB640_06140.
- alpha-D-Ribose 1-phosphate <=> D-Ribose 5-phosphate (R01057, EC 5.4.2.2). Catalysed by phosphoglucomutase: NB640_04345.

Name of this pathway: Pentose phosphate pathway - Oxalobacter vibrioformis
KEGG pathway ovb00030
Class: Metabolism > Carbohydrate metabolism

Modules complete in this genome
- PRPP biosynthesis, ribose-5P => PRPP (M00005)
